CTP biosynthesis via de novo pathway in Phaeobacter gallaeciensis

Class: Pyrimidine metabolism. Proteins placed by automatic annotation (unreviewed entries).

Sub-pathway: UDP from UMP (UMPK route)
Step 1 of 1: UMP kinase (EC 2.7.4.22). Genes: pyrH (JL2886_03959, A0A1B0ZX72)
  UMP + ATP = UDP + ADP [RHEA:24400]

Sub-pathway: CTP from UDP
Step 2 of 2: CTP synthase (glutamine hydrolyzing) (EC 6.3.4.2). Genes: pyrG (JL2886_00875, A0A1B0ZNR4)
  UTP + L-glutamine + ATP + H2O = CTP + L-glutamate + ADP + phosphate + 2 H(+) [RHEA:26426]
  UTP + NH4(+) + ATP = CTP + ADP + phosphate + 2 H(+) [RHEA:16597]
  L-glutamine + H2O = L-glutamate + NH4(+) [RHEA:15889]
